Organism: Penelope pileata. Proteins placed by automatic annotation (unreviewed entries).

Sub-pathway: isopentenyl diphosphate from (R)-mevalonate
Step 1 of 3: mevalonate kinase (EC 2.7.1.36). Genes: Mvk (PENPIL_R10904, A0A851NWZ0)
  (R)-mevalonate + ATP = (R)-5-phosphomevalonate + ADP + H(+) [RHEA:17065]

Pathway: isopentenyl diphosphate biosynthesis via mevalonate pathway (isoprenoid biosynthesis) in Penelope pileata.
